Coenzyme A biosynthesis in Paenibacillus thalictri

Class: Cofactor biosynthesis. Proteins placed by automatic annotation (unreviewed entries).

Sub-pathway: CoA from (R)-pantothenate
Step 1 of 5: pantothenate kinase (EC 2.7.1.33). Genes: coaX (EYB31_37375, A0A4Q9DE40), coaA (EYB31_04330, A0A4Q9DZG4)
  (R)-pantothenate + ATP = (R)-4'-phosphopantothenate + ADP + H(+) [RHEA:16373]
Step 3 of 5: phosphopantothenoylcysteine decarboxylase (EC 4.1.1.36); phosphopantothenate--cysteine ligase (CTP) (EC 6.3.2.5). Genes: coaBC (EYB31_15830, A0A4Q9DRA2)
  N-[(R)-4-phosphopantothenoyl]-L-cysteine + H(+) = (R)-4'-phosphopantetheine + CO2 [RHEA:16793]
  (R)-4'-phosphopantothenate + L-cysteine + CTP = N-[(R)-4-phosphopantothenoyl]-L-cysteine + CMP + diphosphate + H(+) [RHEA:19397]
Step 4 of 5: pantetheine-phosphate adenylyltransferase (EC 2.7.7.3). Genes: coaD (EYB31_16190, A0A4Q9DQM7)
  (R)-4'-phosphopantetheine + ATP + H(+) = 3'-dephospho-CoA + diphosphate [RHEA:19801]
Step 5 of 5: dephospho-CoA kinase (EC 2.7.1.24). Genes: coaE (EYB31_21620, A0A4Q9DLX5)
  3'-dephospho-CoA + ATP = ADP + CoA + H(+) [RHEA:18245]
